Molybdopterin biosynthesis in Methanococcoides vulcani

Class: Cofactor biosynthesis. Proteins placed by automatic annotation (unreviewed entries).

Member: GTP 3',8-cyclase (EC 4.1.99.22). Genes: moaA (SAMN04488587_1041, A0A1H9ZDJ8)
  GTP + AH2 + S-adenosyl-L-methionine = (8S)-3',8-cyclo-7,8-dihydroguanosine 5'-triphosphate + 5'-deoxyadenosine + L-methionine + A + H(+) [RHEA:49576]
Member: cyclic pyranopterin monophosphate synthase (EC 4.6.1.17). Genes: moaC (SAMN04488587_0788, A0A1H9Z0Y4)
  (8S)-3',8-cyclo-7,8-dihydroguanosine 5'-triphosphate = cyclic pyranopterin phosphate + diphosphate [RHEA:49580]
Other members. Genes: SAMN04488587_1684 (A0A1I0ALI6)
